Pathway: Vitamin B6 metabolism - Actinacidiphila glaucinigra
KEGG pathway agla00750
Organism: Actinacidiphila glaucinigra (Prokaryotes > Bacteria > Actinomycetota > Actinacidiphila)
Genes are placed on KEGG's reference pathway by orthology. The organism may not use every step.
Class: Metabolism > Metabolism of cofactors and vitamins

## Reactions
* 2-Oxo-3-hydroxy-4-phosphobutanoate <=> O-Phospho-4-hydroxy-L-threonine. O-Phospho-4-hydroxy-L-threonine + 2-Oxoglutarate <=> 2-Oxo-3-hydroxy-4-phosphobutanoate + L-Glutamate (R05085, EC 2.6.1.52). Catalysed by phosphoserine aminotransferase: serC (OIE69_22810).
* Pyridoxine phosphate => Pyridoxal phosphate. Pyridoxine phosphate + Oxygen <=> Hydrogen peroxide + Pyridoxal phosphate (R00278, EC 1.4.3.5). Catalysed by pyridoxamine 5'-phosphate oxidase: pdxH (OIE69_22850), OIE69_33640.
* D-Ribose 5-phosphate + D-Glyceraldehyde 3-phosphate + L-Glutamine => Pyridoxal phosphate. D-Ribose 5-phosphate + D-Glyceraldehyde 3-phosphate + L-Glutamine <=> Pyridoxal phosphate + L-Glutamate + 3 H2O + Orthophosphate (R10089, EC 4.3.3.6). Catalysed by pyridoxal 5'-phosphate synthase pdxS subunit: pdxS (OIE69_32030); pyridoxal 5'-phosphate synthase pdxT subunit: pdxT (OIE69_32035).
* O-Phospho-4-hydroxy-L-threonine => 4-Hydroxy-L-threonine. O-Phospho-4-hydroxy-L-threonine + H2O <=> 4-Hydroxy-L-threonine + Orthophosphate (R05086, EC 4.2.3.1). Catalysed by threonine synthase: OIE69_04460, thrC (OIE69_14785), OIE69_21285, thrC (OIE69_22600).
* Pyridoxine <=> Pyridoxal. Pyridoxine + NADP+ <=> Pyridoxal + NADPH + H+ (R01708, EC 1.1.1.65). Catalysed by pyridoxine 4-dehydrogenase: OIE69_04880, OIE69_39120, OIE69_39300.
* Pyridoxine <=> Pyridoxal. Pyridoxine + Oxygen <=> Pyridoxal + Hydrogen peroxide (R01711, EC 1.4.3.5). Catalysed by pyridoxamine 5'-phosphate oxidase: pdxH, OIE69_33640.
* Pyridoxamine phosphate => Pyridoxal phosphate. Pyridoxamine phosphate + H2O + Oxygen <=> Pyridoxal phosphate + Ammonia + Hydrogen peroxide (R00277, EC 1.4.3.5). Catalysed by pyridoxamine 5'-phosphate oxidase: pdxH, OIE69_33640.
* Pyridoxamine <=> Pyridoxal. Pyridoxamine + H2O + Oxygen <=> Pyridoxal + Ammonia + Hydrogen peroxide (R01710, EC 1.4.3.5). Catalysed by pyridoxamine 5'-phosphate oxidase: pdxH, OIE69_33640.

## Modules complete in this genome
* Pyridoxal phosphate biosynthesis, R5P + glyceraldehyde-3P + glutamine => pyridoxal-P (M00916)
